# Chloroalkane and chloroalkene degradation - Methylomagnum ishizawai
KEGG pathway misz00625
Organism: Methylomagnum ishizawai (Prokaryotes > Bacteria > other Gammaproteobacteria > Methylomagnum)
The steps and any description are KEGG's general ones. This genome's genes are matched to them by orthology.
Class: Metabolism > Xenobiotics biodegradation and metabolism

## Reactions
  Chloroacetaldehyde => Chloroacetic acid. Chloroacetaldehyde + NAD+ + H2O <=> Chloroacetic acid + NADH + H+ (R05286, EC 1.2.1.3). Catalysed by aldehyde dehydrogenase (NAD+): MishRS11D_14580.
  Chloroacetic acid => Glycolate. Chloroacetic acid + H2O <=> Glycolate + Hydrochloric acid (R05287, EC 3.8.1.2). Catalysed by 2-haloacid dehalogenase: MishRS11D_44680.
  2-Chloroethanol => Chloroacetaldehyde. 2-Chloroethanol + 2 Ferricytochrome cL <=> Chloroacetaldehyde + 2 Ferrocytochrome cL + 2 H+ (R09128, EC 1.1.2.7). Catalysed by methanol dehydrogenase (cytochrome c) subunit 1: MishRS11D_34140; methanol dehydrogenase (cytochrome c) subunit 2: MishRS11D_34170.
  trans-3-Chloroallyl aldehyde => trans-3-Chloroacrylic acid. trans-3-Chloroallyl aldehyde + H2O <=> trans-3-Chloroacrylic acid + 2 H+ (R05237, EC 1.2.1.3). Catalysed by aldehyde dehydrogenase (NAD+): MishRS11D_14580.
  cis-3-Chloroallyl aldehyde => cis-3-Chloroacrylic acid. cis-3-Chloroallyl aldehyde + H2O <=> cis-3-Chloroacrylic acid + 2 H+ (R05238, EC 1.2.1.3). Catalysed by aldehyde dehydrogenase (NAD+): MishRS11D_14580.
